Organism: Vallitalea guaymasensis. Proteins placed by automatic annotation (unreviewed entries).

Sub-pathway: malonyl-CoA from acetyl-CoA
Step 1 of 1: biotin carboxylase (EC 6.3.4.14). Genes: accC (HYG85_05830, A0A8J8M8X4), HYG85_11130 (A0A8J8SCH6)
  N(6)-biotinyl-L-lysyl-[protein] + hydrogencarbonate + ATP = N(6)-carboxybiotinyl-L-lysyl-[protein] + ADP + phosphate + H(+) [RHEA:13501]
Step 1 of 1: acetyl-CoA carboxytransferase (EC 2.1.3.15). Genes: accA (HYG85_05820, A0A8J8M8U2), accD (HYG85_05825, A0A8J8M933), accD (HYG85_11135, A0A8J8MAP2), accA (HYG85_11140, A0A8J8MAY2)
  N(6)-carboxybiotinyl-L-lysyl-[protein] + acetyl-CoA = N(6)-biotinyl-L-lysyl-[protein] + malonyl-CoA [RHEA:54728]

Pathway: malonyl-CoA biosynthesis (lipid metabolism) in Vallitalea guaymasensis.
